Protein modification > phosphorylation > TKL protein kinase superfamily
Chara braunii, MapMan bin assignment (PLAZA 5.0)

Identifier: 18.4.1
Parent bin: Protein modification > phosphorylation
Child terms with annotated genes: Protein modification > phosphorylation > TKL protein kinase superfamily > protein kinase (CrlRLK1) (6); Protein modification > phosphorylation > TKL protein kinase superfamily > protein kinase (Extensin) (3); Protein modification > phosphorylation > TKL protein kinase superfamily > URK kinase families (1); Protein modification > phosphorylation > TKL protein kinase superfamily > protein kinase (MAP3K-RAF) (13); Protein modification > phosphorylation > TKL protein kinase superfamily > RLCK-VII receptor-like protein kinase families (1); Protein modification > phosphorylation > TKL protein kinase superfamily > RLCK-VIII receptor-like protein kinase families (1); Protein modification > phosphorylation > TKL protein kinase superfamily > RLCK-IX receptor-like protein kinase families (1); Protein modification > phosphorylation > TKL protein kinase superfamily > LRR-VIII protein kinase families (1)

Protein modification > phosphorylation > TKL protein kinase superfamily > protein kinase (CrlRLK1) (6):
CBR_g23138, CBR_g23143, CBR_g23445, CBR_g26486, CBR_g38040, CBR_g4001

Protein modification > phosphorylation > TKL protein kinase superfamily > protein kinase (Extensin) (3):
CBR_g37690, CBR_g41738, CBR_g29272

Protein modification > phosphorylation > TKL protein kinase superfamily > URK kinase families (1):
CBR_g48997

Protein modification > phosphorylation > TKL protein kinase superfamily > protein kinase (MAP3K-RAF) (13):
CBR_g37405, CBR_g24251, CBR_g17954, CBR_g16001, CBR_g10925, CBR_g55470, CBR_g48028, CBR_g18676, CBR_g22230, CBR_g22920, CBR_g48889, CBR_g53553, CBR_g19370

Protein modification > phosphorylation > TKL protein kinase superfamily > RLCK-VII receptor-like protein kinase families (1):
CBR_g12759

Protein modification > phosphorylation > TKL protein kinase superfamily > RLCK-VIII receptor-like protein kinase families (1):
CBR_g45444

Protein modification > phosphorylation > TKL protein kinase superfamily > RLCK-IX receptor-like protein kinase families (1):
CBR_g41575

Protein modification > phosphorylation > TKL protein kinase superfamily > LRR-VIII protein kinase families (1):
CBR_g16914
